1-deoxy-D-xylulose 5-phosphate biosynthesis in Paraburkholderia polaris

Class: Metabolic intermediate biosynthesis. Proteins placed by automatic annotation (unreviewed entries).

Sub-pathway: 1-deoxy-D-xylulose 5-phosphate from D-glyceraldehyde 3-phosphate and pyruvate
Step 1 of 1: 1-deoxy-D-xylulose-5-phosphate synthase (EC 2.2.1.7). Genes: dxs (HHL24_20185, A0A848ICS2)
  D-glyceraldehyde 3-phosphate + pyruvate + H(+) = 1-deoxy-D-xylulose 5-phosphate + CO2 [RHEA:12605]
